Coenzyme F0 biosynthesis in Conexibacter woesei DSM 14684

Class: Cofactor biosynthesis. Proteins placed by automatic annotation (unreviewed entries).

Member: 5-amino-6-(D-ribitylamino)uracil--L-tyrosine 4-hydroxyphenyl transferase (EC 2.5.1.147); 7,8-didemethyl-8-hydroxy-5-deazariboflavin synthase (EC 4.3.1.32). Genes: Cwoe_4090 (D3F4P8), Cwoe_4147 (D3F5L3), Cwoe_4165 (D3F5N1)
  5-amino-6-(D-ribitylamino)uracil + L-tyrosine + S-adenosyl-L-methionine = 5-amino-5-(4-hydroxybenzyl)-6-(D-ribitylimino)-5,6-dihydrouracil + 2-iminoacetate + 5'-deoxyadenosine + L-methionine + H(+) [RHEA:55200]
  5-amino-5-(4-hydroxybenzyl)-6-(D-ribitylimino)-5,6-dihydrouracil + S-adenosyl-L-methionine = 7,8-didemethyl-8-hydroxy-5-deazariboflavin + 5'-deoxyadenosine + L-methionine + NH4(+) + H(+) [RHEA:55204]
